Cellular respiration > oxidative phosphorylation > ATP synthase complex > peripheral MF1 subcomplex > subunit epsilon
Oryza sativa Kitaake, MapMan bin assignment (PLAZA 5.0)

Identifier: 2.4.6.2.6
Parent bin: Cellular respiration > oxidative phosphorylation > ATP synthase complex > peripheral MF1 subcomplex

Genes assigned to this bin (1):
- OsKitaake08g085800
